Exchange and demand reactions in Pedobacter oryzae DSM 19973
Subsystem of EMBL GEMs Pedobacter oryzae DSM 19973, a genome-scale metabolic model of Pedobacter oryzae DSM 19973. It holds 132 reactions.

Boundary reactions, extracellular space, both ways: D-Glucose; H2O; 1,4-alpha-D-glucan; H+; 2-Phosphoglycolate; 3,4-Dihydroxybenzoate; L-Leucine; 4-Hydroxybenzoate; Chloride; 5-Dehydro-D-gluconate; Acetaldehyde; Acetate; Choline; Phosphate; Adenosine; Ammonium; L-Malate; D-Alanyl-D-alanine; L-Cysteine; L-Glutamine; L-Arginine; Allantoin; Cys-Gly; Maltose; Amylose (n=300 repeat units, alpha-1,4-glc); D Arabinose; Fe3+; Ornithine; L-Aspartate; Arsenite; Arsenate; Potassium; Cellobiose; Methanol; Butanesulfonate; Butyrate (n-C4:0); Benzoate; Calcium; Choline sulfate; Citrate; Magnesium; Mn2+; Co2+; Zinc; Succinate; Formate; Cold adapted KDO(2)-lipid (A); Oxalate; CO2; Coprogen; Coprogen unloaded (no Fe(III)); Cu2+; Cu+; O2; L-Glutamate; Cytidine; Deoxyadenosine; Deoxycytidine; Deoxyuridine; Ethanolamine; Ethanol; H2; Fe2+; Enterochelin; Fe-enterobactin; Folate; L-Fucose; Fumarate; D-Glucose 1-phosphate; Sn-Glycero-3-phosphoethanolamine; Alpha-D-Galactose 1-phosphate; D-Galactose; Galactitol; Reduced glutathione; D-Gluconate; D Gluconate; D-Glucuronate; Glycerol 3-phosphate; D-Glyceraldehyde; Glycogen (n=1500 repeat units) (glc alpha 1,4/6 glc); Glycerol; 4-Amino-4-deoxy-L-arabinose modified core oligosaccharide lipid A (G. metallireducens, variant 2); Oxidized glutathione; Hydrogen peroxide; Guanine; Hydrogen sulfide; Protoheme; Hexanesulfonate; 4-Hydroxyphenylacetate; Hypoxanthine; Taurine; L-Idonate; L-Isoleucine; Indole; Myo-Inositol; KDO(2)-lipid IV(A); Lactose; Laminaribiose; Laminarin (n=30 repeat units, beta -1,3 glc); Undecaprenyl diphosphate; Nicotinate; NMN; Nicotinamide; Nitrite; Nitrate; Uridine; Oxaloacetate; Undecaprenyl diphosphate galactose-rhamnose-mannose-abequose-acetyl; Orotate; Phenylacetic acid; Phthiocerol dimycocerosate A (Mtb); Propionate (n-C3:0); Putrescine; Pyridoxine; Pyruvate; Sulfate; L-Valine; Raffinose; Spermidine; Urea; D-Ribose; Salmochelin-S4-Fe-III; Salmochelin-S4; Sulfur; Thiamin; Thymidine; Toluene; Trehalose; Undecaprenyl phosphate.
Boundary reactions, cytosol, leaves the system: 5'-deoxyribose; Lipoate (protein bound); Siroheme.